# Phenylalanine metabolism - Limosilactobacillus pontis
KEGG pathway lpon00360
Organism: Limosilactobacillus pontis (Prokaryotes > Bacteria > Bacilli > Limosilactobacillus)
The steps and any description are KEGG's general ones. This genome's genes are matched to them by orthology.
Class: Metabolism > Amino acid metabolism

Reactions:
(3S)-3-Hydroxyadipyl-CoA => 3-Oxoadipyl-CoA. (3S)-3-Hydroxyadipyl-CoA + NAD+ <=> 3-Oxoadipyl-CoA + NADH + H+ (R06941, EC 1.1.1.157). Catalysed by 3-hydroxybutyryl-CoA dehydrogenase: LP475_00445.
Phenylethyl alcohol <=> Phenylacetaldehyde. Phenylethyl alcohol + NAD+ <=> Phenylacetaldehyde + NADH + H+ (R02611, EC 1.1.1.90). Catalysed by aryl-alcohol dehydrogenase: LP475_00080.
